Glutamate metabolism in Barnesiella intestinihominis ERR2221140
Subsystem of AGORA2 Barnesiella intestinihominis ERR2221140, a genome-scale metabolic model of Barnesiella intestinihominis ERR2221140, version 2.01. It holds 6 reactions and 10 genes.

- D-Glutamate <=> L-glutamate in the cytosol. glutamate racemase (EC 5.1.1.3), encoded by ERR2221140.contigs.RAST.CDS.564.
- ATP + L-glutamate + Ammonium => ADP + L-glutamine + H+ + phosphate in the cytosol. Glutamine Synthetase (EC 6.3.1.2), encoded by ERR2221140.contigs.RAST.CDS.1716.
- L-glutamine + H2O => L-glutamate + Ammonium in the cytosol. glutaminase (EC 1.4.1.13, 1.4.7.1, 3.5.1.2, 3.5.1.38, 4.3.3.6, 6.3.4.2, 6.3.5.2, 6.3.5.4, 6.3.5.5), encoded by ERR2221140.contigs.RAST.CDS.2109 or ERR2221140.contigs.RAST.CDS.2985.
- L-glutamate + H+ => 4-Aminobutanoate + CO2 in the cytosol. Glutamate Decarboxylase (EC 4.1.1.15), encoded by ERR2221140.contigs.RAST.CDS.2110.
- L-glutamate + H2O + NADP+ <=> 2-Oxoglutarate + H+ + NADPH + Ammonium in the cytosol. glutamate dehydrogenase (NADP) (EC 1.4.1.4), encoded by ERR2221140.contigs.RAST.CDS.2240 or ERR2221140.contigs.RAST.CDS.2591.
- 2 L-glutamate + NADP+ <=> 2-Oxoglutarate + L-glutamine + H+ + NADPH in the cytosol. L-Glutamate:NADP+ oxidoreductase (transaminating) (EC 1.4.1.13), encoded by ERR2221140.contigs.RAST.CDS.2514 and (ERR2221140.contigs.RAST.CDS.832 or ERR2221140.contigs.RAST.CDS.833).

Genes: ERR2221140.contigs.RAST.CDS.1716, ERR2221140.contigs.RAST.CDS.2110, ERR2221140.contigs.RAST.CDS.2240, ERR2221140.contigs.RAST.CDS.2591, ERR2221140.contigs.RAST.CDS.2109, ERR2221140.contigs.RAST.CDS.2985, ERR2221140.contigs.RAST.CDS.2514, ERR2221140.contigs.RAST.CDS.832, ERR2221140.contigs.RAST.CDS.833, ERR2221140.contigs.RAST.CDS.564